Sucrose biosynthesis

Organism: Pisum sativum
Source: Plant Reactome R-PSA-1119465; GO: sucrose biosynthetic process (GO:0005986)

Inferred computationally, by protein orthology, from the curated rice pathway; names of forms and residue numbers follow that pathway's proteins.

Part of: Carbohydrate metabolism

Steps, following the curated links (steps without a link are placed after those that make their inputs):

1. Sucrose-phosphate synthase
UDP-Glc + Fru(6)P → UDP + sucrose-6-phosphate
Compartment: cytosol
Enzyme or catalyst: sucrose-phosphate synthase, sucrose-phosphate synthase activity (EC 2.4.1.14)
Where:
  UDP-Glc = UDP-alpha-D-glucose(2-)
  Fru(6)P = beta-D-fructofuranose 6-phosphate(2-)
  sucrose-6-phosphate = sucrose 6(F)-phosphate
  sucrose-phosphate synthase = any of Psat4g035880, Homologues of sucrose-phosphate synthase (LOC_OS01G69030.1)
  Homologues of sucrose-phosphate synthase (LOC_OS01G69030.1) = any of Psat2g016640, Psat5g173320
Leads to: step 2

2. Sucrose-phosphatase
H2O + sucrose-6-phosphate → Pi + Suc
Compartment: cytosol
Enzyme or catalyst: Homologues of sucrose-phosphatase (LOC_OS01G27880.1), sucrose-phosphate phosphatase activity (EC 3.1.3.24)
Where:
  Suc = sucrose
  Homologues of sucrose-phosphatase (LOC_OS01G27880.1) = any of Psat6g049360, Psat6g108920

3. Phosphoglucomutase
G6P → G1P
Compartment: cytosol
Enzyme or catalyst: phosphoglucomutase, phosphoglucomutase activity (EC 5.4.2.2)
Where:
  G6P = alpha-D-glucose 6-phosphate(2-)
  G1P = alpha-D-glucose 1-phosphate(2-)
  phosphoglucomutase = any of Psat7g010400, PGMP
Leads on, in another pathway, to: alpha-D-glucose 6-phosphate <=> fructose-6-phosphate [cytosol] (in Cytosolic glycolysis); ADP-glucose pyrophosphorylase (AGPase) (in Starch biosynthesis); Glucose-1-phosphate adenylyltransferase (amyloplast) (in Starch biosynthesis)

4. Sucrose synthase
Fru + UDP-Glc → Suc + UDP
Compartment: cytosol
Enzyme or catalyst: sucrose synthase, sucrose synthase activity (EC 2.4.1.13)
Where:
  Fru = D-fructose
  sucrose synthase = any of Homologues of sucrose synthase (LOC_OS07G42490.1), Psat0s4343g0040, Homologues of sucrose synthase (LOC_OS03G22120.1)
  Homologues of sucrose synthase (LOC_OS07G42490.1) = any of Psat4g019440, Psat1g139760
  Homologues of sucrose synthase (LOC_OS03G22120.1) = any of Psat3g021440, Psat6g162600
Follows, from another pathway: UDP-glucose 4-epimerase (in Galactose degradation II)

Participating genes (12): PGMP, Psat0s4343g0040, Psat1g139760, Psat2g016640, Psat3g021440, Psat4g019440, Psat4g035880, Psat5g173320, Psat6g049360, Psat6g108920, Psat6g162600, Psat7g010400